Organism: Fonsecaea multimorphosa CBS 102226. Proteins placed by automatic annotation (unreviewed entries).

Other members. Genes: Z520_11101 (A0A0D2I7S5), Z520_09877 (A0A0D2IBH1)

Pathway: xylan degradation (glycan degradation) in Fonsecaea multimorphosa CBS 102226.
